EMBL GEMs Desulfarculus baarsii DSM 2075: Energy Metabolism
Organism: Desulfarculus baarsii DSM 2075
6 reactions and 11 genes.
The model file names no subsystems; reactions are grouped by the subsystem or pathway that their identifiers have in BiGG, VMH, KEGG or MetaCyc, so a group may be only a fragment of its pathway.

1. Menaquinone:FAD oxidoreductase (FADMQOR)
   Flavin adenine dinucleotide reduced + Menaquinone 8 => Flavin adenine dinucleotide oxidized + Menaquinol 8  (cytosol)
   Genes: WP_013258191.1 and WP_013259190.1 and WP_013259191.1

2. Quinon:iron(III) oxidoreductase (FERIRDe)
   2 Fe3+ [extracellular space] + Ubiquinol [cytosol] => 2 Fe2+ [extracellular space] + 2 H+ [extracellular space] + Ubiquinone [cytosol]

3. NAD:FAD oxidoreductase (NADFADOR)
   Flavin adenine dinucleotide reduced + 2 Nicotinamide adenine dinucleotide + Ferredoxin (reduced form 4:2) <=> Flavin adenine dinucleotide oxidized + 2 Nicotinamide adenine dinucleotide - reduced + Ferredoxin (oxidized form 4:2)  (cytosol)
   Genes: (WP_013258521.1 and WP_013259674.1) or (WP_013259190.1 and WP_013259191.1)

4. NADH dehydrogenase (NADHDH)
   3 H+ [cytosol] + Nicotinamide adenine dinucleotide - reduced [cytosol] + Ubiquinone [cytosol] => Nicotinamide adenine dinucleotide [cytosol] + 2 H+ [extracellular space] + Ubiquinol [cytosol]
   Genes: WP_013258340.1 or WP_013258347.1

5. Rubredoxin oxidoreductase (RDXR)
   Nicotinamide adenine dinucleotide - reduced + 2 Rubredoxin oxidized => H+ + Nicotinamide adenine dinucleotide + 2 Rubredoxin reduced  (cytosol)
   Genes: (WP_013256906.1 and WP_013256974.1) or (WP_013256974.1 and WP_013259513.1)

6. Rubredoxin oxygen reductase (ROO)
   4 H+ + O2 + 4 Rubredoxin reduced => 2 H2O + 4 Rubredoxin oxidized  (cytosol)
   Genes: (WP_013256906.1 and WP_013258854.1) or (WP_013258854.1 and WP_013259513.1)

Genes: WP_013258191.1, WP_013259190.1, WP_013259191.1, WP_013258521.1, WP_013259674.1, WP_013258340.1, WP_013258347.1, WP_013256906.1, WP_013256974.1, WP_013259513.1, WP_013258854.1